Organism: Arachis hypogaea. Proteins placed by automatic annotation (unreviewed entries).

Sub-pathway: alpha-D-mannose 1-phosphate from D-fructose 6-phosphate
Step 1 of 2: mannose-6-phosphate isomerase (EC 5.3.1.8). Genes: Ahy_A04g017108 (A0A445DA01)
  D-mannose 6-phosphate = D-fructose 6-phosphate [RHEA:12356]
Step 2 of 2: phosphomannomutase (EC 5.4.2.8). Genes: A0A1N7TA48, Ahy_B04g071953 (A0A444ZM32), Ahy_B03g066808 (A0A445A4X3), Ahy_A04g018356 (A0A445DDG6)
  alpha-D-mannose 1-phosphate = D-mannose 6-phosphate [RHEA:11140]

Not placed at a step:
Other members. Genes: Ahy_A07g032032 (A0A444YCY5), Ahy_B03g063075 (A0A444ZWL3), Ahy_A03g011404 (A0A445DQQ8)

Pathway: GDP-alpha-D-mannose biosynthesis (nucleotide-sugar biosynthesis) in Arachis hypogaea.
